Bacterial cellulose biosynthesis in Oxalicibacterium faecigallinarum

Class: Glycan metabolism. Proteins placed by automatic annotation (unreviewed entries).

Member: cellulose synthase (UDP-forming) (EC 2.4.1.12). Genes: wssB (GCM10008066_04330, A0A8J3AKZ0), bcsA (GCM10008066_07740, A0A8J3AQX8)
  [(1->4)-beta-D-glucosyl](n) + UDP-alpha-D-glucose = [(1->4)-beta-D-glucosyl](n+1) + UDP + H(+) [RHEA:19929]
Other members. Genes: GCM10008066_04340 (A0A8J3AMT4), bcsB (GCM10008066_07780, A0A8J3ANN9), wssE (GCM10008066_04360, A0A8J3AUR9), wssE (GCM10008066_07760, A0A8J3F1Q3)
